Phosphatidylethanolamine biosynthesis in Paenibacillus lutrae

Class: Phospholipid metabolism. Proteins placed by automatic annotation (unreviewed entries).

Sub-pathway: phosphatidylethanolamine from CDP-diacylglycerol
Step 2 of 2: phosphatidylserine decarboxylase (EC 4.1.1.65). Genes: psd (EDM21_00255, A0A7X3FE40)
  a 1,2-diacyl-sn-glycero-3-phospho-L-serine + H(+) = a 1,2-diacyl-sn-glycero-3-phosphoethanolamine + CO2 [RHEA:20828]
